Organism: Coniochaeta ligniaria NRRL 30616. Proteins placed by automatic annotation (unreviewed entries).

Sub-pathway: D-ribose 5-phosphate from beta-D-ribopyranose
Step 2 of 2: ribokinase (EC 2.7.1.15). Genes: CONLIGDRAFT_629422 (A0A1J7JPA4)
  D-ribose + ATP = D-ribose 5-phosphate + ADP + H(+) [RHEA:13697]

Pathway: D-ribose degradation (carbohydrate metabolism) in Coniochaeta ligniaria NRRL 30616.
